Organism: Pseudothermotoga lettingae TMO, genome GCF_000017865.1 (Thermotogota); 4 of 10 orthologous groups of one pathway present.

- MetC, Cystathionine gamma-synthase (COG0626; EC 2.5.1.48): TLET_RS02350 (WP_012002508.1, 378 aa), TLET_RS05665 (WP_012003152.1, 386 aa)
- MetH1, Methionine synthase I (cobalamin-dependent), methyltransferase domain (COG0646; EC 2.1.1.13): TLET_RS06990 (WP_012003398.1, 773 aa)
- MetH2, Methionine synthase I, cobalamin-binding domain (COG1410; EC 2.1.1.13): TLET_RS06990 (WP_012003398.1, 773 aa)
- MetK, S-adenosylmethionine synthetase (COG0192; EC 2.5.1.6): TLET_RS04010 (WP_012002833.1, 396 aa)
Not found in this genome: ThrA (COG0460), MetA (COG1897), MET2 (COG2021), MET17 (COG2873), MetE (COG0620), MetK2 (COG1812)

Pathway or system: Methionine biosynthesis.
